A KEGG organism pathway
Organism: Serpula lacrymans (Eukaryotes > Fungi > Basidiomycetes > Agaricomycetes)
Genes are placed on KEGG's reference pathway by orthology. The organism may not use every step.
Only part of this genome's gene assignments is listed here.

## Genes
* SERLADRAFT_453999: hypothetical protein [K05643]
* SERLADRAFT_360705: hypothetical protein [K05657]
* SERLADRAFT_450147: hypothetical protein [K05658; EC 7.6.2.2]
* SERLADRAFT_451961: hypothetical protein [K05658; EC 7.6.2.2]
* SERLADRAFT_448963: hypothetical protein [K05662]
* SERLADRAFT_440240: hypothetical protein [K05665; EC 7.6.2.3]
* SERLADRAFT_449458: hypothetical protein [K05665; EC 7.6.2.3]
* SERLADRAFT_356028: hypothetical protein [K05681]
* SERLADRAFT_368496: hypothetical protein [K08711]
* SERLADRAFT_444714: hypothetical protein [K08711]
* SERLADRAFT_447447: hypothetical protein [K08711]
* SERLADRAFT_445189: hypothetical protein [K15628; EC 7.6.2.4]
* SERLADRAFT_452115: hypothetical protein [K15628; EC 7.6.2.4]

The pathway described above: ABC transporters - Serpula lacrymans
KEGG pathway sla02010
Class: Environmental Information Processing > Membrane transport
